Glycolysis in Peptoclostridium litorale DSM 5388

Class: Carbohydrate degradation. Proteins placed by automatic annotation (unreviewed entries).

Sub-pathway: D-glyceraldehyde 3-phosphate and glycerone phosphate from D-glucose
Step 2 of 4: glucose-6-phosphate isomerase (EC 5.3.1.9). Genes: pgi (CLIT_23c01140, A0A069RHU2)
  alpha-D-glucose 6-phosphate = beta-D-fructose 6-phosphate [RHEA:11816]
Step 3 of 4: diphosphate--fructose-6-phosphate 1-phosphotransferase (EC 2.7.1.90). Genes: pfp (CLIT_10c02950, A0A069RFL1)
  beta-D-fructose 6-phosphate + diphosphate = beta-D-fructose 1,6-bisphosphate + phosphate + H(+) [RHEA:13613]
Step 3 of 4: 6-phosphofructokinase (EC 2.7.1.11). Genes: pfkA (CLIT_13c02070, A0A069RFA4)
  beta-D-fructose 6-phosphate + ATP = beta-D-fructose 1,6-bisphosphate + ADP + H(+) [RHEA:16109]

Sub-pathway: D-glyceraldehyde 3-phosphate from glycerone phosphate
Step 1 of 1: triose-phosphate isomerase (EC 5.3.1.1). Genes: tpiA (CLIT_10c00480, A0A069RE63)
  D-glyceraldehyde 3-phosphate = dihydroxyacetone phosphate [RHEA:18585]

Sub-pathway: pyruvate from D-glyceraldehyde 3-phosphate
Step 2 of 5: phosphoglycerate kinase (EC 2.7.2.3). Genes: pgk (CLIT_10c00470, A0A069RAN4)
  (2R)-3-phosphoglycerate + ATP = (2R)-3-phospho-glyceroyl phosphate + ADP [RHEA:14801]
Step 3 of 5: phosphoglycerate mutase (2,3-diphosphoglycerate-dependent) (EC 5.4.2.11); phosphoglycerate mutase (2,3-diphosphoglycerate-independent) (EC 5.4.2.12). Genes: gpmI (CLIT_10c00490, A0A069RCB1)
  (2R)-2-phosphoglycerate = (2R)-3-phosphoglycerate [RHEA:15901]
Step 4 of 5: phosphopyruvate hydratase (EC 4.2.1.11). Genes: eno (CLIT_10c00500, A0A069REU8)
  (2R)-2-phosphoglycerate = phosphoenolpyruvate + H2O [RHEA:10164]
Step 5 of 5: pyruvate kinase (EC 2.7.1.40). Genes: pyk (CLIT_13c02080, A0A069RCY0)
  pyruvate + ATP = phosphoenolpyruvate + ADP + H(+) [RHEA:18157]
